Siroheme biosynthesis in Colletotrichum sidae

Class: Porphyrin-containing compound metabolism. Proteins placed by automatic annotation (unreviewed entries).

Sub-pathway: sirohydrochlorin from precorrin-2
Step 1 of 1: precorrin-2 dehydrogenase (EC 1.3.1.76). Genes: met8 (C8034_v007431, A0A4R8T3Q2)
  precorrin-2 + NAD(+) = sirohydrochlorin + NADH + 2 H(+) [RHEA:15613]
